Lactococcus lactis 1064-C11: enzymatic reactions outside pathways, EC 2.7

Source: Lactococcus_lactis_1064_C11_PGDB

Reactions:
- ATP + a 1,2-diacyl-sn-glycerol => H+ + a phosphatidate + ADP (EC 2.7.1.107; DIACYLGLYKIN-RXN)
   enzyme: Diacylglycerol kinase, encoded by dagK_1 (PPHIGDPK_00010), dagK_2 (PPHIGDPK_00919)
- a [protein]-L-histidine + ATP => a [protein]-N-phospho-L-histidine + ADP + H+ (EC 2.7.13.3; 2.7.13.3-RXN)
   enzyme: Sensor histidine kinase LiaS, encoded by liaS (PPHIGDPK_00359)
   enzyme: Sensor histidine kinase GraS, encoded by graS (PPHIGDPK_00019)
   enzyme: Osmolarity sensor protein EnvZ, encoded by envZ (PPHIGDPK_01529)
   enzyme: Signal transduction histidine-protein kinase ArlS, encoded by arlS_2 (PPHIGDPK_01482), arlS_1 (PPHIGDPK_00267)
   enzyme: Sensor histidine kinase ResE, encoded by resE (PPHIGDPK_00421)
   enzyme: Sensor histidine kinase WalK, encoded by walK (PPHIGDPK_00944)
   enzyme: Sensor protein KdpD, encoded by kdpD (PPHIGDPK_00135)
   enzyme: Alkaline phosphatase synthesis sensor protein PhoR, encoded by phoR (PPHIGDPK_02323)
- phosphoenolpyruvate + GDP + H+ => pyruvate + GTP (EC 2.7.1.40; RXN-14117)
   enzyme: Pyruvate kinase, encoded by pyk (PPHIGDPK_00634)
- phosphoenolpyruvate + dGDP + H+ => pyruvate + dGTP (EC 2.7.1.40; RXN-14207)
   enzyme: Pyruvate kinase, encoded by pyk (PPHIGDPK_00634)
- phosphoenolpyruvate + dADP + H+ => pyruvate + dATP (EC 2.7.1.40; RXN-14192)
   enzyme: Pyruvate kinase, encoded by pyk (PPHIGDPK_00634)
- α-D-glucopyranose 1-phosphate + UTP + H+ <=> UDP-α-D-glucose + diphosphate (EC 2.7.7.64, 2.7.7.9; GLUC1PURIDYLTRANS-RXN)
   enzyme: UTP--glucose-1-phosphate uridylyltransferase, encoded by gtaB (PPHIGDPK_00640)
- a phosphatidylglycerol + ATP => a phosphatidylglycerophosphate + ADP + H+ (EC 2.7.1; RXN0-5223)
   enzyme: Putative lipid kinase YtlR, encoded by ytlR (PPHIGDPK_00072)
- CTP + a 2,3,4-saturated 1,2-diacyl-sn-glycerol 3-phosphate + H+ => diphosphate + a CDP-2,3,4-saturated-diacylglycerol (EC 2.7.7.41; RXN0-5515)
   enzyme: Phosphatidate cytidylyltransferase, encoded by cdsA (PPHIGDPK_01832)
- CTP + a 1-acyl-2-arachidonoyl-sn-glycerol 3-phosphate + H+ => a CDP-1-acyl-2-arachidonoyl-glycerol + diphosphate (EC 2.7.7.41; RXN-20524)
   enzyme: Phosphatidate cytidylyltransferase, encoded by cdsA (PPHIGDPK_01832)
- a D-hexose + ATP => D-hexose 6-phosphate + ADP + H+ (EC 2.7.1.1; HEXOKINASE-RXN)
   enzyme: Glucokinase, encoded by glcK (PPHIGDPK_01672)
- a single stranded DNA + n ribonucleoside triphosphate => ssDNA/pppN(pN)n-1 hybrid + n-1 diphosphate (EC 2.7.7.102, 2.7.7.101; RXN0-5021)
   enzyme: DNA primase, encoded by dnaG (PPHIGDPK_00684)
- a kanamycin + ATP => a kanamycin 3'-phosphate + ADP + H+ (EC 2.7.1.95; KANAMYCIN-KINASE-RXN)
   enzyme: Aminoglycoside 3'-phosphotransferase, encoded by aphA4 (PPHIGDPK_01500)
- UDP-N-acetyl-α-D-glucosamine + di-trans,octa-cis-undecaprenyl phosphate => α-D-GlcNAc-PP-Und + UMP (EC 2.7.8.33; GLCNACPTRANS-RXN)
   enzyme: putative undecaprenyl-phosphate N-acetylglucosaminyl 1-phosphate transferase, encoded by tagO (PPHIGDPK_00068)
- a nucleoside triphosphate + a ribonucleic acid => diphosphate + a ribonucleic acid (EC 2.7.7.6; DNA-DIRECTED-RNA-POLYMERASE-RXN)
   enzyme: DNA-directed RNA polymerase subunit alpha, encoded by rpoA (PPHIGDPK_01714)
   enzyme: putative DNA-directed RNA polymerase subunit delta, encoded by rpoE (PPHIGDPK_00538)
   enzyme: DNA-directed RNA polymerase subunit beta, encoded by rpoB (PPHIGDPK_00074)
   enzyme: DNA-directed RNA polymerase subunit beta', encoded by rpoC (PPHIGDPK_00073)
   enzyme: DNA-directed RNA polymerase subunit omega, encoded by rpoZ (PPHIGDPK_02332)
- a CDP-diacylglycerol + a phosphatidylglycerol <=> a cardiolipin + CMP + H+ (EC 2.7.8.41; RXN-8141)
   enzyme: Major cardiolipin synthase ClsA, encoded by clsA_2 (PPHIGDPK_00303), clsA_1 (PPHIGDPK_00148)
- ATP + D-sedoheptulose => ADP + D-sedoheptulose 1-phosphate + H+ (EC 2.7.1.4; RXN-19915)
   enzyme: Putative fructokinase, encoded by gmuE_1 (PPHIGDPK_01389), gmuE_2 (PPHIGDPK_02272)
- choline + ATP <=> H+ + phosphocholine + ADP (EC 2.7.1.32; CHOLINE-KINASE-RXN)
   enzyme: Lichenan-specific phosphotransferase enzyme IIA component, encoded by licA (PPHIGDPK_00926)
- ammonium + hydrogencarbonate + ATP <=> carbamoyl phosphate + ADP + H2O + H+ (EC 2.7.2.2; CARBAMATE-KINASE-RXN)
   enzyme: Carbamate kinase 1, encoded by arcC1_2 (PPHIGDPK_01680), arcC1_3 (PPHIGDPK_01681), arcC1_1 (PPHIGDPK_00395)
- ATP + dZMP => ADP + dZDP (EC 2.7.4.8; RXN-22498)
   enzyme: Guanylate kinase, encoded by gmk (PPHIGDPK_02331)
- ATP + a [protein]-(L-serine/L-threonine) => ADP + a [protein] (L-serine/L-threonine) phosphate + H+ (EC 2.7.12.1, 2.7.11.12, 2.7.11.17, 2.7.11.1, 2.7.11.13, 2.7.11.22, 2.7.11.21; PROTEIN-KINASE-RXN)
   enzyme: HPr kinase/phosphorylase, encoded by hprK (PPHIGDPK_00519)
   enzyme: Serine/threonine-protein kinase StkP, encoded by stkP (PPHIGDPK_02344)
- a single-stranded RNA + phosphate <=> a single-stranded RNA + a nucleoside diphosphate (EC 2.7.7.8; 2.7.7.8-RXN)
   enzyme: Polyribonucleotide nucleotidyltransferase, encoded by pnp (PPHIGDPK_02376)
- 2 ATP => 2 diphosphate + cyclic di-3',5'-adenylate (EC 2.7.7.85; RXN-14338)
   enzyme: Diadenylate cyclase, encoded by dacA_1 (PPHIGDPK_00916)
- cytidine + GTP => H+ + CMP + GDP (EC 2.7.1.48; CYTIDINEKIN-RXN)
   enzyme: Uridine kinase, encoded by udk (PPHIGDPK_00436)
- uridine + GTP => H+ + UMP + GDP (EC 2.7.1.48; URKI-RXN)
   enzyme: Uridine kinase, encoded by udk (PPHIGDPK_00436)
- (R)-5-phosphomevalonate + ATP <=> (R)-mevalonate diphosphate + ADP (EC 2.7.4.2; PHOSPHOMEVALONATE-KINASE-RXN)
   enzyme: Phosphomevalonate kinase, encoded by PPHIGDPK_00934
- D-glycero-D-manno-heptose 7-phosphate + ATP <=> D-glycero-α-D-manno-heptose 1,7-bisphosphate + ADP + H+ (EC 2.7.1.168; RXN-11364)
   enzyme: D-glycero-alpha-D-manno-heptose 7-phosphate kinase, encoded by hddA (PPHIGDPK_00936)
- a tRNA precursor + 2 CTP + ATP => a tRNA containing a 3' CCA end + 3 diphosphate (EC 2.7.7.72; TRNA-CYTIDYLYLTRANSFERASE-RXN)
   enzyme: CCA-adding enzyme, encoded by cca (PPHIGDPK_02194)
- ATP + ribulose <=> ADP + L(or D)-ribulose 5-phosphate + H+ (EC 2.7.1.16; RIBULOKIN-RXN)
   enzyme: Ribulokinase, encoded by araB (PPHIGDPK_02254)
- β-D-cellobiose + ATP <=> H+ + β-D-cellobiose 6'-phosphate + ADP (EC 2.7.1.85; BETA-GLUCOSIDE-KINASE-RXN)
   enzyme: Beta-glucoside kinase, encoded by bglK (PPHIGDPK_02271)
- 2'-deoxyguanosine + ATP <=> H+ + dGMP + ADP (EC 2.7.1.74, 2.7.1.113, 2.7.1.145; DEOXYGUANOSINE-KINASE-RXN)
   enzyme: Deoxyguanosine kinase, encoded by PPHIGDPK_00891, PPHIGDPK_00165
- CTP + D-ribitol 5-phosphate + H+ <=> CDP-ribitol + diphosphate (EC 2.7.7.40; 2.7.7.40-RXN)
   enzyme: Ribitol-5-phosphate cytidylyltransferase 2, encoded by tarI' (PPHIGDPK_01132)
- UDP-N-acetyl-α-D-muramoyl-L-alanyl-γ-D-glutamyl-meso-2,6-diaminopimeloyl-D-alanyl-D-alanine + di-trans,octa-cis-undecaprenyl phosphate => Und-PP-Mur2Ac-L-Ala-γ-D-Glu-DAP-D-Ala-D-Ala + UMP (EC 2.7.8.13; PHOSNACMURPENTATRANS-RXN)
   enzyme: Phospho-N-acetylmuramoyl-pentapeptide- transferase, encoded by mraY (PPHIGDPK_01933)
- UDP-N-acetyl-α-D-muramoyl-L-alanyl-γ-D-glutamyl-L-lysyl-D-alanine + di-trans,octa-cis-undecaprenyl phosphate <=> Und-PP-Mur2Ac-L-Ala-γ-D-Glu-L-Lys-D-Ala + UMP (EC 2.7.8.13; RXN-11347)
   enzyme: Phospho-N-acetylmuramoyl-pentapeptide- transferase, encoded by mraY (PPHIGDPK_01933)
- UDP-N-acetyl-α-D-muramoyl-L-alanyl-γ-D-glutamyl-meso-2,6-diaminopimeloyl-D-alanyl-D-alanine + trans,octacis-decaprenyl phosphate => Mur2Ac(oyl-L-Ala-γ-D-Glu-DAP-D-Ala-D-Ala)-PP-Dec + UMP (EC 2.7.8.13; RXN-11028)
   enzyme: Phospho-N-acetylmuramoyl-pentapeptide- transferase, encoded by mraY (PPHIGDPK_01933)
- UDP-N-acetyl-α-D-muramoyl-L-alanyl-γ-D-glutamyl-meso-2,6-diaminopimeloyl-D-alanyl-D-lactate + di-trans,octa-cis-undecaprenyl phosphate => Und-PP-Mur2Ac-L-Ala-γ-D-Glu-DAP-D-Ala-D-Lac + UMP (EC 2.7.8.13; RXN-22610)
   enzyme: Phospho-N-acetylmuramoyl-pentapeptide- transferase, encoded by mraY (PPHIGDPK_01933)
- an apo-[EntF L-seryl-carrier protein] + coenzyme A <=> a holo-[EntF L-seryl-carrier protein] + adenosine 3',5'-bisphosphate + H+ (EC 2.7.8.7; RXN-15889)
   enzyme: Holo-[acyl-carrier-protein] synthase, encoded by acpS (PPHIGDPK_01962)
- an apo [peptidyl-carrier protein] + coenzyme A => adenosine 3',5'-bisphosphate + a holo [peptidyl-carrier protein] + H+ (EC 2.7.8.7; RXN-19477)
   enzyme: Holo-[acyl-carrier-protein] synthase, encoded by acpS (PPHIGDPK_01962)
- an apo-[aryl-carrier protein] + coenzyme A => adenosine 3',5'-bisphosphate + a holo-[aryl-carrier protein] + H+ (EC 2.7.8.7; RXN-19493)
   enzyme: Holo-[acyl-carrier-protein] synthase, encoded by acpS (PPHIGDPK_01962)
- an apo-[EntB aryl-carrier protein] + coenzyme A => a holo-[EntB aryl-carrier protein] + adenosine 3',5'-bisphosphate + H+ (EC 2.7.8.7; ENTDB-RXN)
   enzyme: Holo-[acyl-carrier-protein] synthase, encoded by acpS (PPHIGDPK_01962)
- an apo-[VibB aryl-carrier protein] + coenzyme A <=> a holo-[VibB aryl-carrier protein] + adenosine 3',5'-bisphosphate + H+ (EC 2.7.8.7; RXN-10994)
   enzyme: Holo-[acyl-carrier-protein] synthase, encoded by acpS (PPHIGDPK_01962)
- an apo-[LYS2 L-2-aminoadipyl-carrier-protein] + coenzyme A => adenosine 3',5'-bisphosphate + a holo-[LYS2 L-2-aminoadipyl-carrier-protein] + H+ (EC 2.7.8.7; RXN-16759)
   enzyme: Holo-[acyl-carrier-protein] synthase, encoded by acpS (PPHIGDPK_01962)
- FAD + a [protein]-L-threonine => a [protein]-FMN-L-threonine + AMP (EC 2.7.1.180; RXN-14461)
   enzyme: FAD:protein FMN transferase, encoded by apbE_2 (PPHIGDPK_00968), apbE_1 (PPHIGDPK_00209)
- an apo-AsbD acyl-carrier protein + coenzyme A <=> adenosine 3',5'-bisphosphate + a holo-[AsbD acyl-carrier protein] + H+ (EC 2.7.8.7; RXN-10674)
   enzyme: Holo-[acyl-carrier-protein] synthase, encoded by acpS (PPHIGDPK_01962)
- di-trans,octa-cis-undecaprenol + ATP => di-trans,octa-cis-undecaprenyl phosphate + ADP + H+ (EC 2.7.1.66; UNDECAPRENOL-KINASE-RXN)
   enzyme: Undecaprenol kinase, encoded by dgkA (PPHIGDPK_00235)
- phosphoenolpyruvate + an [HPr]-L-histidine => pyruvate + an [HPr protein]-Nπ-phospho-L-histidine (EC 2.7.3.9; 2.7.3.9-RXN)
   enzyme: Phosphoenolpyruvate-protein phosphotransferase, encoded by ptsI (PPHIGDPK_01235)
- a 2'-deoxyribonucleoside 5'-triphosphate + a deoxyribonucleic acid => diphosphate + a deoxyribonucleic acid (EC 2.7.7.7; DNA-DIRECTED-DNA-POLYMERASE-RXN)
   enzyme: DNA polymerase IV, encoded by dinB_1 (PPHIGDPK_01676), dinB_2 (PPHIGDPK_01905)
   enzyme: DNA polymerase III PolC-type, encoded by polC_2 (PPHIGDPK_01827), polC_1 (PPHIGDPK_00282)
   enzyme: DNA polymerase I, encoded by polA (PPHIGDPK_01843)
   enzyme: DNA polymerase III subunit alpha, encoded by dnaE (PPHIGDPK_00888)
   enzyme: DNA polymerase III subunit tau, encoded by dnaX_2 (PPHIGDPK_00941), dnaX_1 (PPHIGDPK_00761)
   enzyme: DNA polymerase III subunit beta, encoded by dnaN (PPHIGDPK_01328)
- a 2'-deoxyribonucleoside 5'-triphosphate + a deoxyribonucleic acid => a deoxyribonucleic acid + 2 phosphate (EC 2.7.7.7; RXN-20927)
   enzyme: DNA polymerase IV, encoded by dinB_1 (PPHIGDPK_01676), dinB_2 (PPHIGDPK_01905)
   enzyme: DNA polymerase III PolC-type, encoded by polC_2 (PPHIGDPK_01827), polC_1 (PPHIGDPK_00282)
   enzyme: DNA polymerase I, encoded by polA (PPHIGDPK_01843)
   enzyme: DNA polymerase III subunit alpha, encoded by dnaE (PPHIGDPK_00888)
   enzyme: DNA polymerase III subunit tau, encoded by dnaX_2 (PPHIGDPK_00941), dnaX_1 (PPHIGDPK_00761)
   enzyme: DNA polymerase III subunit beta, encoded by dnaN (PPHIGDPK_01328)
